Organism: Allium sativum
Source: MapMan bin assignment (PLAZA 5.0)

Genes assigned to this bin (15):
Asa1G00099, Asa1G02511, Asa2G02632, Asa4G00366, Asa4G03493, Asa5G01113, Asa5G02155, Asa5G05993, Asa6G01791, Asa6G04445, Asa6G05545, Asa7G00383, Asa7G01806, Asa7G04737, Asa8G04171

MapMan bin: Protein modification > phosphorylation > CMGC protein kinase superfamily > CDK protein kinase families > protein kinase (CDK9)
Identifier: 18.4.3.1.8
Parent bin: Protein modification > phosphorylation > CMGC protein kinase superfamily > CDK protein kinase families
